DTTP biosynthesis in Spiroplasma clarkii

Class: Pyrimidine metabolism. Proteins placed by automatic annotation (unreviewed entries).

Member: thymidylate synthase (EC 2.1.1.45). Genes: thyA (SCLAR_v1c05260, A0A2K8KGN9)
  dUMP + (6R)-5,10-methylene-5,6,7,8-tetrahydrofolate = 7,8-dihydrofolate + dTMP [RHEA:12104]
